Toll-like receptor signaling pathway - Kwoniella bestiolae
KEGG pathway kbi04620
Organism: Kwoniella bestiolae (Eukaryotes > Fungi > Basidiomycetes > Tremellomycetes)
Derived from the reference map by orthology, which does not show that the pathway is active here.
Class: Organismal Systems > Immune system

[Genes]
  I302_108593 (30212130): (RefSeq) uncharacterized protein [K04371; EC 2.7.11.24]
  I302_108667 (30212201): (RefSeq) mitogen-activated protein kinase CPK1 [K04371; EC 2.7.11.24]
  I302_102667 (30205760): Ras-related C3 botulinum toxin substrate 1 [K04392]
  I302_104271 (30207378): Ras-related C3 botulinum toxin substrate 1 [K04392]
  I302_102174 (30205260): (RefSeq) mitogen-activated protein kinase HOG1 [K04441; EC 2.7.11.24]
